Target: Trp53
Organism: Mus musculus (translated from human by orthology)
Evidence: text mining, prediction, high-throughput screens or automatic expansion of pathway diagrams; not curated as such by hand
Identifier: Q80ZA1

Text-mined or predicted regulation:
1. Phosphorylation at Ser18 by Tp53 [REACH, Sparser; PMID 14757188, 16151020, 16426974, 17932621, 19166313, 21303982, 21315088, 25697906, 26290450, 26832796, 26965143, 27031960, 27199919, 27663420, 28842590, 30158672, 30177839, 31594538, 33411764, 33431809, 33547416]; Socs1 [REACH, Sparser; PMID 20622265, 26811119, 26841929, 29081404]; Mtor [REACH, RLIMS-P, Sparser; PMID 11602639, 14993250, 15214962, 26247731]; Mdm2 [BEL-Large-Corpus, REACH; PMID 17371838, 27888811, 33505918]; Runx3 [REACH, Sparser; PMID 20353948, 24709709, 28628382]; Prkcd [REACH, RLIMS-P; PMID 16314418, 24212628, 27130668]; Ppp1r15a [REACH, Sparser; PMID 15225883, 23386996, 27156098]; Gem [REACH; PMID 27551445, 27713122]; Tnf [REACH; PMID 21657258, 22294094]; Rock1 [REACH, RLIMS-P, Sparser; PMID 28131915, 33297931]; Melk [REACH, Sparser; PMID 25852826, 30031762]; Cdkn1a [REACH, RLIMS-P; PMID 11965244, 12767922]; Prima1 [REACH, RLIMS-P, Sparser; PMID 19921694, 23351152]; Sik1 [NCI-PID; PMID 19622832]; Ifng [BEL-Large-Corpus; PMID 19071156]; Adm [REACH; PMID 29116019]; Ar [REACH; PMID 29383186]; Mtx1 [REACH; PMID 21114963]; Cat [REACH; PMID 18272544]; Ube4b [REACH; PMID 26673821]; E2f1 [REACH; PMID 12902982]; Myc [REACH; PMID 12902982]; Gsk3b [REACH; PMID 28569794]; Lyst [REACH, Sparser; PMID 12951835]; Epas1 [REACH; PMID 21614094]; Mycn [REACH; PMID 26068589]; Atxn7 [REACH; PMID 29867345]; Tgfb1 [REACH, Sparser; PMID 24613410]; Timm8a1 [REACH; PMID 11326311]; Gla [REACH; PMID 21917129]; Sall4 [REACH; PMID 25733712]; Cdk7 [REACH; PMID 20543986]; Ptk7 [REACH; PMID 24618420]; Spi1 [REACH; PMID 28912174]; Arhgap29 [REACH; PMID 28131798]; Nfyb [REACH; PMID 18187512]; Mcat [REACH; PMID 24553354]; Dusp16 [REACH; PMID 28902166]; Wars1 [REACH; PMID 22504299]; Casp3 [REACH; PMID 23028672]; Apaf1 [REACH; PMID 23028672]; Slc38a5 [REACH; PMID 11890931]; Tlr7 [REACH; PMID 26775629]; Tlr8 [REACH; PMID 26775629]; Pomc [REACH; PMID 28259754]; Rad50 [REACH; PMID 19409520]; Rpl26 [REACH; PMID 16213212]; Crp [REACH; PMID 21679689]; Sfmbt1 [REACH; PMID 28923379]; Casp9 [REACH; PMID 25942376]; Cdc25c [REACH; PMID 32226725]; Cxcr2 [REACH; PMID 33161156]; Cxcr1 [REACH; PMID 33161156]; Smg7 [REACH; PMID 31511540]; Slc11a1 [REACH; PMID 31594538]; Aggf1 [REACH; PMID 33069768]; Dsp [REACH; PMID 32059469]; Dusp26 [REACH, Sparser; PMID 23996700]; Egln2 [REACH; PMID 26290450]; Mefv [REACH; PMID 22514710]; Hdac2 [REACH; PMID 30868056]; Vhl [REACH; PMID 23843721]; Gak [REACH; PMID 24138026]; Setdb1 [REACH; PMID 26471002]; Tgm2 [RLIMS-P; PMID 16313886]; Plk1 [RLIMS-P; PMID 23948487]; Plk3 [RLIMS-P; PMID 16581545]; Abcc8 [Sparser; PMID 24474649]; Vta1 [Sparser; PMID 25993660]; Rita1 [Sparser; PMID 26595461]; Csnk1a1 [Sparser; PMID 29793495]; Chka [Sparser; PMID 21748595]; Xrcc1 [Sparser; PMID 16397295]; Tc2n [Sparser; PMID 30254375]; Blm [Sparser; PMID 33312337]; Bdkrb1 [Sparser; PMID 33202204]; Slc4a11 [Sparser; PMID 32721020]; Cdk2 [Sparser; PMID 31804459]; Kras [Sparser; PMID 31681616]; Kgd4 [Sparser; PMID 34071057]; Dmap1 [Sparser; PMID 24559687]